SapurV1A.0643s0230 targets
Salix purpurea, PlantRegMap

Method: promoter scan with the factor's binding motif, no further support

Genes with the motif in their promoter (748):
SapurV1A.1026s0030, SapurV1A.0221s0160, SapurV1A.0017s0870, SapurV1A.0834s0010, SapurV1A.0377s0030, SapurV1A.4236s0010, SapurV1A.0665s0010, SapurV1A.1142s0050, SapurV1A.0085s0310, SapurV1A.0009s0980, SapurV1A.0698s0070, SapurV1A.0826s0110, SapurV1A.0022s0450, SapurV1A.2325s0030, SapurV1A.0409s0060, SapurV1A.0004s0780, SapurV1A.0019s0940, SapurV1A.1187s0020, SapurV1A.0190s0100, SapurV1A.0447s0150, SapurV1A.4879s0010, SapurV1A.0996s0020, SapurV1A.0097s0030, SapurV1A.0128s0380, SapurV1A.0348s0040,
SapurV1A.0768s0030, SapurV1A.0133s0360, SapurV1A.0153s0140, SapurV1A.0002s0200, SapurV1A.0041s0070, SapurV1A.0063s0400, SapurV1A.0013s0410, SapurV1A.1056s0030, SapurV1A.0013s0010, SapurV1A.0161s0040, SapurV1A.0031s0280, SapurV1A.0658s0030, SapurV1A.2248s0020, SapurV1A.1043s0020, SapurV1A.0032s0430, SapurV1A.0016s1170, SapurV1A.0134s0360, SapurV1A.0407s0210, SapurV1A.0829s0080, SapurV1A.0587s0010, SapurV1A.0324s0250, SapurV1A.0676s0120, SapurV1A.0312s0030, SapurV1A.2236s0020, SapurV1A.0863s0080,
SapurV1A.1044s0170, SapurV1A.0341s0140, SapurV1A.1023s0060, SapurV1A.1521s0010, SapurV1A.0598s0130, SapurV1A.0373s0010, SapurV1A.0618s0020, SapurV1A.0066s0370, SapurV1A.0943s0070, SapurV1A.0056s0790, SapurV1A.0190s0120, SapurV1A.0517s0220, SapurV1A.0381s0170, SapurV1A.0615s0300, SapurV1A.0226s0110, SapurV1A.0643s0030, SapurV1A.0190s0110, SapurV1A.0005s1330, SapurV1A.1022s0090, SapurV1A.0060s0390, SapurV1A.1196s0060, SapurV1A.3309s0020, SapurV1A.0108s0230, SapurV1A.0344s0310, SapurV1A.2662s0030,
SapurV1A.0276s0120, SapurV1A.0407s0060, SapurV1A.0326s0450, SapurV1A.0784s0080, SapurV1A.0148s0070, SapurV1A.1138s0080, SapurV1A.0840s0020, SapurV1A.0690s0200, SapurV1A.6656s0010, SapurV1A.0208s0060, SapurV1A.0166s0290, SapurV1A.0096s0440, SapurV1A.0477s0150, SapurV1A.0688s0010, SapurV1A.1081s0030, SapurV1A.0102s0120, SapurV1A.0775s0200, SapurV1A.0001s2180, SapurV1A.0255s0140, SapurV1A.1493s0020, SapurV1A.0206s0390, SapurV1A.0095s0730, SapurV1A.0869s0160, SapurV1A.0025s0850, SapurV1A.0527s0040,
SapurV1A.0144s0220, SapurV1A.0696s0060, SapurV1A.0031s0430, SapurV1A.0056s0640, SapurV1A.0203s0260, SapurV1A.0004s0480, SapurV1A.1666s0050, SapurV1A.0005s0150, SapurV1A.0266s0280, SapurV1A.0374s0310, SapurV1A.0055s0170, SapurV1A.0728s0230, SapurV1A.1304s0100, SapurV1A.1156s0130, SapurV1A.1962s0010, SapurV1A.0647s0150, SapurV1A.2529s0020, SapurV1A.0024s0010, SapurV1A.0074s0160, SapurV1A.0342s0030, SapurV1A.0657s0150, SapurV1A.0243s0460, SapurV1A.0391s0240, SapurV1A.0690s0190, SapurV1A.1146s0030,
SapurV1A.1650s0010, SapurV1A.0952s0080, SapurV1A.0080s0310, SapurV1A.1068s0110, SapurV1A.2041s0030, SapurV1A.1044s0210, SapurV1A.0302s0120, SapurV1A.0158s0490, SapurV1A.0027s0900, SapurV1A.0152s0500, SapurV1A.0019s1060, SapurV1A.0699s0240, SapurV1A.0107s0310, SapurV1A.0074s0170, SapurV1A.0020s0240, SapurV1A.0588s0040, SapurV1A.0554s0140, SapurV1A.0060s0660, SapurV1A.0158s0370, SapurV1A.0001s1160, SapurV1A.0389s0150, SapurV1A.0815s0010, SapurV1A.0550s0180, SapurV1A.0081s0720, SapurV1A.1066s0040,
SapurV1A.6501s0020, SapurV1A.2019s0010, SapurV1A.0230s0230, SapurV1A.0135s0560, SapurV1A.1141s0040, SapurV1A.0021s0590, SapurV1A.0635s0150, SapurV1A.6247s0010, SapurV1A.0118s0520, SapurV1A.3852s0010, SapurV1A.0071s0410, SapurV1A.0478s0170, SapurV1A.0030s0260, SapurV1A.0008s0020, SapurV1A.2754s0010, SapurV1A.0216s0260, SapurV1A.0025s0020, SapurV1A.0008s0580, SapurV1A.2536s0010, SapurV1A.0053s0800, SapurV1A.1522s0010, SapurV1A.1092s0100, SapurV1A.0039s0570, SapurV1A.0003s0700, SapurV1A.0017s1010,
SapurV1A.0348s0120, SapurV1A.0550s0280, SapurV1A.0203s0170, SapurV1A.0430s0100, SapurV1A.0272s0130, SapurV1A.2350s0020, SapurV1A.0773s0060, SapurV1A.0060s0120, SapurV1A.5012s0010, SapurV1A.0233s0100, SapurV1A.0957s0030, SapurV1A.0575s0140, SapurV1A.0243s0150, SapurV1A.0136s0010, SapurV1A.6860s0010, SapurV1A.0267s0150, SapurV1A.0096s0360, SapurV1A.1603s0030, SapurV1A.1518s0030, SapurV1A.3962s0010, SapurV1A.0059s0050, SapurV1A.0205s0060, SapurV1A.0362s0020, SapurV1A.0298s0110, SapurV1A.1493s0070,
SapurV1A.1579s0010, SapurV1A.0820s0040, SapurV1A.0673s0200, SapurV1A.0037s0030, SapurV1A.0041s0580, SapurV1A.0001s2170, SapurV1A.0963s0150, SapurV1A.0919s0070, SapurV1A.0028s0170, SapurV1A.0261s0130, SapurV1A.0557s0090, SapurV1A.0007s0360, SapurV1A.0867s0110, SapurV1A.1217s0010, SapurV1A.2581s0020, SapurV1A.0115s0050, SapurV1A.0871s0110, SapurV1A.0453s0010, SapurV1A.2187s0040, SapurV1A.0591s0080, SapurV1A.1284s0050, SapurV1A.0860s0040, SapurV1A.1530s0040, SapurV1A.0007s0180, SapurV1A.0134s0390,
SapurV1A.0104s0420, SapurV1A.1458s0010, SapurV1A.1935s0030, SapurV1A.0093s0340, SapurV1A.0424s0010, SapurV1A.0088s0480, SapurV1A.0660s0170, SapurV1A.0452s0080, SapurV1A.0773s0090, SapurV1A.0077s0410, SapurV1A.0113s0130, SapurV1A.0308s0010, SapurV1A.0341s0110, SapurV1A.1042s0050, SapurV1A.0759s0070, SapurV1A.0495s0010, SapurV1A.0921s0080, SapurV1A.0173s0010, SapurV1A.0638s0030, SapurV1A.0618s0100, SapurV1A.0013s0880, SapurV1A.0283s0310, SapurV1A.0236s0080, SapurV1A.0459s0130, SapurV1A.0943s0080,
SapurV1A.0045s0280, SapurV1A.0172s0200, SapurV1A.0114s0260, SapurV1A.5427s0010, SapurV1A.0971s0070, SapurV1A.1009s0090, SapurV1A.0177s0170, SapurV1A.1759s0030, SapurV1A.0010s1010, SapurV1A.0023s0100, SapurV1A.0321s0310, SapurV1A.0952s0030, SapurV1A.1211s0090, SapurV1A.0341s0170, SapurV1A.0494s0040, SapurV1A.1311s0020, SapurV1A.0139s0410, SapurV1A.0030s0440, SapurV1A.4004s0010, SapurV1A.0764s0020, SapurV1A.0425s0120, SapurV1A.0697s0060, SapurV1A.0586s0080, SapurV1A.0029s0840, SapurV1A.0088s0250,
SapurV1A.0537s0180, SapurV1A.5671s0010, SapurV1A.0461s0020, SapurV1A.0225s0130, SapurV1A.3517s0030, SapurV1A.0394s0080, SapurV1A.0058s0640, SapurV1A.1523s0050, SapurV1A.0174s0220, SapurV1A.1418s0020, SapurV1A.4137s0020, SapurV1A.1095s0010, SapurV1A.2183s0050, SapurV1A.0077s0500, SapurV1A.0690s0050, SapurV1A.0067s0540, SapurV1A.0846s0090, SapurV1A.0507s0090, SapurV1A.0169s0030, SapurV1A.0009s1400, SapurV1A.0894s0010, SapurV1A.3015s0030, SapurV1A.0023s0040, SapurV1A.0756s0070, SapurV1A.0153s0150,
SapurV1A.2589s0010, SapurV1A.0243s0260, SapurV1A.0330s0180, SapurV1A.0791s0130, SapurV1A.0367s0150, SapurV1A.0208s0070, SapurV1A.0751s0180, SapurV1A.0621s0180, SapurV1A.0779s0190, SapurV1A.1223s0060, SapurV1A.2132s0010, SapurV1A.1404s0030, SapurV1A.0596s0150, SapurV1A.1144s0130, SapurV1A.0005s0230, SapurV1A.0231s0100, SapurV1A.4081s0010, SapurV1A.1573s0070, SapurV1A.1975s0040, SapurV1A.0643s0040, SapurV1A.0403s0070, SapurV1A.2834s0030, SapurV1A.6497s0010, SapurV1A.0103s0110, SapurV1A.1105s0100,
SapurV1A.0620s0040, SapurV1A.0156s0150, SapurV1A.1667s0020, SapurV1A.0001s1360, SapurV1A.0154s0130, SapurV1A.1355s0110, SapurV1A.1568s0060, SapurV1A.4162s0010, SapurV1A.0100s0280, SapurV1A.0321s0080, SapurV1A.0291s0200, SapurV1A.0039s0710, SapurV1A.0041s0050, SapurV1A.1506s0070, SapurV1A.1601s0040, SapurV1A.0595s0030, SapurV1A.0686s0010, SapurV1A.0136s0060, SapurV1A.0090s0010, SapurV1A.0420s0150, SapurV1A.0524s0060, SapurV1A.0071s0280, SapurV1A.1327s0100, SapurV1A.1719s0040, SapurV1A.0307s0110,
SapurV1A.2352s0030, SapurV1A.5233s0010, SapurV1A.6276s0020, SapurV1A.0070s0630, SapurV1A.0893s0100, SapurV1A.0161s0020, SapurV1A.1330s0020, SapurV1A.0655s0120, SapurV1A.0213s0250, SapurV1A.0043s0650, SapurV1A.0182s0090, SapurV1A.0507s0100, SapurV1A.0039s0500, SapurV1A.6841s0010, SapurV1A.0018s0320, SapurV1A.0005s1180, SapurV1A.3577s0020, SapurV1A.2088s0020, SapurV1A.0100s0070, SapurV1A.0215s0150, SapurV1A.0056s0250, SapurV1A.0258s0220, SapurV1A.1528s0020, SapurV1A.0070s0180, SapurV1A.3468s0020,
SapurV1A.0203s0160, SapurV1A.0048s0010, SapurV1A.0090s0100, SapurV1A.0384s0290, SapurV1A.0105s0350, SapurV1A.0233s0250, SapurV1A.0305s0130, SapurV1A.0002s1250, SapurV1A.0925s0080, SapurV1A.0768s0150, SapurV1A.1073s0040, SapurV1A.0256s0250, SapurV1A.0361s0260, SapurV1A.0137s0120, SapurV1A.4534s0010, SapurV1A.0387s0170, SapurV1A.1973s0010, SapurV1A.0020s0430, SapurV1A.0534s0290, SapurV1A.0393s0050, SapurV1A.0519s0130, SapurV1A.2443s0040, SapurV1A.1549s0040, SapurV1A.0206s0380, SapurV1A.0134s0430,
SapurV1A.2968s0010, SapurV1A.3578s0010, SapurV1A.0019s0030, SapurV1A.3391s0010, SapurV1A.0310s0240, SapurV1A.0456s0300, SapurV1A.0361s0230, SapurV1A.3813s0010, SapurV1A.1096s0080, SapurV1A.0048s0730, SapurV1A.0398s0280, SapurV1A.0098s0500, SapurV1A.0630s0080, SapurV1A.0159s0300, SapurV1A.0011s0480, SapurV1A.0022s0700, SapurV1A.0470s0240, SapurV1A.0027s0480, SapurV1A.0598s0150, SapurV1A.0271s0020, SapurV1A.0060s0220, SapurV1A.0009s1050, SapurV1A.0089s0500, SapurV1A.0010s0900, SapurV1A.0124s0140,
SapurV1A.0383s0060, SapurV1A.1275s0030, SapurV1A.0368s0180, SapurV1A.2332s0040, SapurV1A.0151s0140, SapurV1A.0825s0150, SapurV1A.7879s0010, SapurV1A.0976s0060, SapurV1A.0011s0500, SapurV1A.0756s0050, SapurV1A.0164s0300, SapurV1A.0035s0780, SapurV1A.0013s1130, SapurV1A.0799s0050, SapurV1A.0654s0110, SapurV1A.2357s0020, SapurV1A.0289s0210, SapurV1A.0052s0770, SapurV1A.0099s0100, SapurV1A.0896s0010, SapurV1A.0096s0330, SapurV1A.1383s0130, SapurV1A.3640s0010, SapurV1A.0955s0060, SapurV1A.1780s0010,
SapurV1A.4668s0010, SapurV1A.0089s0110, SapurV1A.3819s0010, SapurV1A.1741s0020, SapurV1A.0512s0110, SapurV1A.0398s0030, SapurV1A.0023s0910, SapurV1A.0431s0010, SapurV1A.0403s0200, SapurV1A.0382s0040, SapurV1A.0154s0170, SapurV1A.1595s0050, SapurV1A.0774s0070, SapurV1A.0230s0240, SapurV1A.1226s0040, SapurV1A.0250s0360, SapurV1A.2114s0020, SapurV1A.1300s0060, SapurV1A.2292s0040, SapurV1A.0198s0140, SapurV1A.0451s0080, SapurV1A.0056s0620, SapurV1A.0469s0130, SapurV1A.1095s0020, SapurV1A.0662s0190,
SapurV1A.4006s0010, SapurV1A.1477s0030, SapurV1A.0023s0820, SapurV1A.1080s0030, SapurV1A.0275s0170, SapurV1A.1028s0030, SapurV1A.0148s0060, SapurV1A.0376s0090, SapurV1A.0028s0460, SapurV1A.0660s0040, SapurV1A.0001s2960, SapurV1A.0142s0310, SapurV1A.0114s0160, SapurV1A.0038s0280, SapurV1A.1007s0040, SapurV1A.5138s0010, SapurV1A.1066s0060, SapurV1A.0564s0020, SapurV1A.0347s0240, SapurV1A.0073s0030, SapurV1A.0514s0020, SapurV1A.0020s0360, SapurV1A.0388s0220, SapurV1A.0595s0120, SapurV1A.0346s0020,
SapurV1A.0649s0140, SapurV1A.1124s0100, SapurV1A.0277s0020, SapurV1A.0147s0410, SapurV1A.0040s0030, SapurV1A.1472s0060, SapurV1A.0295s0100, SapurV1A.0003s0460, SapurV1A.1070s0030, SapurV1A.0384s0150, SapurV1A.1190s0030, SapurV1A.0858s0100, SapurV1A.0302s0200, SapurV1A.1086s0130, SapurV1A.1374s0030, SapurV1A.0493s0270, SapurV1A.1496s0020, SapurV1A.0357s0170, SapurV1A.0014s0240, SapurV1A.0191s0170, SapurV1A.0108s0030, SapurV1A.0596s0220, SapurV1A.0817s0070, SapurV1A.0077s0430, SapurV1A.3239s0010,
SapurV1A.0494s0120, SapurV1A.2970s0020, SapurV1A.0323s0180, SapurV1A.0407s0040, SapurV1A.0127s0230, SapurV1A.0029s0430, SapurV1A.0468s0140, SapurV1A.0281s0070, SapurV1A.0212s0100, SapurV1A.0261s0280, SapurV1A.0456s0090, SapurV1A.0749s0150, SapurV1A.0053s0470, SapurV1A.2325s0020, SapurV1A.0865s0140, SapurV1A.2740s0010, SapurV1A.1290s0030, SapurV1A.0502s0210, SapurV1A.0539s0220, SapurV1A.4293s0010, SapurV1A.0367s0140, SapurV1A.0711s0070, SapurV1A.7340s0010, SapurV1A.0059s0360, SapurV1A.2662s0020,
SapurV1A.0050s0580, SapurV1A.0025s0340, SapurV1A.1475s0100, SapurV1A.0449s0250, SapurV1A.0752s0130, SapurV1A.1196s0070, SapurV1A.0136s0430, SapurV1A.0231s0030, SapurV1A.1781s0040, SapurV1A.0019s1050, SapurV1A.2325s0040, SapurV1A.0104s0160, SapurV1A.0250s0260, SapurV1A.0985s0060, SapurV1A.0746s0090, SapurV1A.4701s0010, SapurV1A.0017s0920, SapurV1A.0023s1000, SapurV1A.1167s0070, SapurV1A.1668s0050, SapurV1A.0647s0040, SapurV1A.0134s0070, SapurV1A.0010s0210, SapurV1A.0349s0110, SapurV1A.0173s0240,
SapurV1A.0264s0030, SapurV1A.6877s0010, SapurV1A.0521s0150, SapurV1A.0135s0160, SapurV1A.0419s0270, SapurV1A.0776s0010, SapurV1A.4643s0010, SapurV1A.0769s0190, SapurV1A.0163s0390, SapurV1A.1543s0020, SapurV1A.0458s0210, SapurV1A.0289s0330, SapurV1A.1243s0030, SapurV1A.0216s0180, SapurV1A.0671s0100, SapurV1A.3081s0020, SapurV1A.1739s0060, SapurV1A.0587s0160, SapurV1A.0420s0180, SapurV1A.0618s0040, SapurV1A.0203s0290, SapurV1A.0782s0060, SapurV1A.0310s0050, SapurV1A.0978s0040, SapurV1A.0042s0090,
SapurV1A.1236s0070, SapurV1A.2773s0020, SapurV1A.2368s0040, SapurV1A.0345s0070, SapurV1A.0588s0190, SapurV1A.0010s0470, SapurV1A.0050s0150, SapurV1A.0070s0380, SapurV1A.0215s0030, SapurV1A.1625s0050, SapurV1A.0391s0200, SapurV1A.0277s0170, SapurV1A.0147s0110, SapurV1A.0263s0150, SapurV1A.0805s0130, SapurV1A.2664s0010, SapurV1A.0658s0050, SapurV1A.1964s0020, SapurV1A.0307s0160, SapurV1A.0053s0290, SapurV1A.0553s0120, SapurV1A.1024s0030, SapurV1A.0198s0020, SapurV1A.0468s0300, SapurV1A.0367s0010,
SapurV1A.0042s0700, SapurV1A.0043s0300, SapurV1A.4072s0010, SapurV1A.3180s0010, SapurV1A.0293s0050, SapurV1A.0486s0120, SapurV1A.0104s0100, SapurV1A.0553s0110, SapurV1A.0310s0170, SapurV1A.0602s0030, SapurV1A.2774s0010, SapurV1A.2742s0030, SapurV1A.1156s0010, SapurV1A.3517s0020, SapurV1A.0722s0130, SapurV1A.1240s0080, SapurV1A.0044s0280, SapurV1A.1071s0070, SapurV1A.0975s0030, SapurV1A.0274s0010, SapurV1A.1659s0010, SapurV1A.0149s0570, SapurV1A.6771s0010, SapurV1A.0391s0220, SapurV1A.0637s0010,
SapurV1A.0091s0380, SapurV1A.1463s0070, SapurV1A.1118s0140, SapurV1A.0499s0160, SapurV1A.4008s0010, SapurV1A.0013s0910, SapurV1A.3069s0030, SapurV1A.0067s0420, SapurV1A.0469s0010, SapurV1A.0032s0330, SapurV1A.2510s0010, SapurV1A.0001s2320, SapurV1A.1096s0090, SapurV1A.0348s0030, SapurV1A.0670s0030, SapurV1A.2183s0040, SapurV1A.0235s0180, SapurV1A.0971s0110, SapurV1A.0648s0130, SapurV1A.0034s0060, SapurV1A.0021s0960, SapurV1A.0078s0050, SapurV1A.0363s0080, SapurV1A.0909s0120, SapurV1A.0617s0060,
SapurV1A.1207s0010, SapurV1A.0377s0230, SapurV1A.0220s0420, SapurV1A.0444s0010, SapurV1A.1797s0020, SapurV1A.0122s0560, SapurV1A.0775s0050, SapurV1A.0130s0400, SapurV1A.0291s0180, SapurV1A.0001s0960, SapurV1A.0866s0040, SapurV1A.1166s0010, SapurV1A.0537s0160, SapurV1A.0166s0390, SapurV1A.0262s0150, SapurV1A.0543s0120, SapurV1A.1505s0070, SapurV1A.0169s0240, SapurV1A.0102s0390, SapurV1A.0239s0300, SapurV1A.0266s0290, SapurV1A.0510s0170, SapurV1A.0159s0310, SapurV1A.1496s0050, SapurV1A.8227s0010,
SapurV1A.0125s0460, SapurV1A.0068s0550, SapurV1A.0047s0150, SapurV1A.0027s0870, SapurV1A.1794s0020, SapurV1A.1408s0080, SapurV1A.0044s0040, SapurV1A.1651s0030, SapurV1A.1422s0040, SapurV1A.0036s0570, SapurV1A.0043s0540, SapurV1A.0001s1870, SapurV1A.2588s0020, SapurV1A.0164s0310, SapurV1A.1057s0010, SapurV1A.0218s0310, SapurV1A.0015s0140, SapurV1A.0294s0390, SapurV1A.0720s0160, SapurV1A.2163s0010, SapurV1A.0083s0520, SapurV1A.0130s0430, SapurV1A.2368s0030, SapurV1A.0078s0410, SapurV1A.0332s0130,
SapurV1A.2217s0020, SapurV1A.0210s0040, SapurV1A.1105s0130, SapurV1A.0876s0020, SapurV1A.0075s0230, SapurV1A.3693s0010, SapurV1A.0414s0020, SapurV1A.0029s0450, SapurV1A.0533s0230, SapurV1A.0228s0180, SapurV1A.0271s0290, SapurV1A.0361s0190, SapurV1A.1030s0090, SapurV1A.0311s0290, SapurV1A.0086s0020, SapurV1A.0613s0140, SapurV1A.1550s0020, SapurV1A.0629s0120, SapurV1A.0002s0130, SapurV1A.1327s0070, SapurV1A.0050s0160, SapurV1A.0354s0240, SapurV1A.0152s0520
